A KEGG organism pathway
Organism: Erysipelothrix inopinata (Prokaryotes > Bacteria > other Bacillota > Erysipelothrix)
Genes are placed on KEGG's reference pathway by orthology. The organism may not use every step.

[Interactions and regulation (reference wiring, genes placed by orthology)]
  ptsP activates H9L01_03460 [ptsH] by phosphorylation.
  H9L01_03460 [ptsH] activates H9L01_04605 [crr] group (H9L01_04605 [crr], H9L01_05530 [crr], H9L01_07580 [crr], H9L01_10000 [crr]), H9L01_04445 [nagE], the complex of H9L01_04595 [malX] + H9L01_04605 [crr] group, H9L01_04155 [scrA]/H9L01_07570 [scrA], H9L01_05205 [bglF], H9L01_04605 [crr] group, the complex of H9L01_00400 [celB] group (H9L01_00400 [celB], H9L01_00525 [celB], H9L01_02345 [celB], H9L01_03160 [celB], H9L01_03315 [celB], H9L01_04355 [celB], H9L01_04855 [celB], H9L01_06080 [celB], H9L01_06845 [celB], H9L01_07795 [celB], H9L01_07805 [celB], H9L01_09045 [celB], H9L01_09920 [celB], H9L01_10210 [celB], H9L01_10525 [celB]) + H9L01_00385 [celA]/H9L01_03310 [celA]/H9L01_06380 [celA] + H9L01_03305 [celC]/H9L01_06370 [celC], H9L01_04195 [cmtB] group (H9L01_04195 [cmtB], H9L01_05075 [cmtB], H9L01_04190 [mtlA], H9L01_05065 [mtlA]), the complex of H9L01_05600 [manZ] + H9L01_05595 [manY] + H9L01_05605 [manXa], the complex of H9L01_03270 [ulaA] + H9L01_03260 [ulaC] + H9L01_03265 [ulaB] and the complex of H9L01_05360 [dgaB] + H9L01_05370 [dgaD] + H9L01_05365 [dgaC] by phosphorylation.
  H9L01_04605 [crr] group is linked to D-Glucose 6-phosphate (relation type not given).
  The complex of H9L01_05600 [manZ] + H9L01_05595 [manY] + H9L01_05605 [manXa] is linked to D-Mannose 6-phosphate (relation type not given).
  H9L01_04445 [nagE] is linked to N-Acetyl-D-glucosamine 6-phosphate (relation type not given).
  The complex of H9L01_04595 [malX] + H9L01_04605 [crr] group is linked to Maltose 6'-phosphate/D-Glucose 6-phosphate (relation type not given).
  H9L01_05205 [bglF] is linked to Arbutin 6-phosphate/Salicin 6-phosphate (relation type not given).
  H9L01_04155 [scrA]/H9L01_07570 [scrA] is linked to Sucrose 6-phosphate (relation type not given).
  H9L01_04605 [crr] group is linked to Arbutin 6-phosphate/Salicin 6-phosphate/6-Phospho-beta-D-glucosyl-(1,4)-D-glucose (relation type not given).
  H9L01_04605 [crr] group is linked to N-Acetylmuramic acid 6-phosphate (relation type not given).
  H9L01_04605 [crr] group is linked to alpha,alpha'-Trehalose 6-phosphate (relation type not given).
  The complex of H9L01_05360 [dgaB] + H9L01_05370 [dgaD] + H9L01_05365 [dgaC] is linked to D-Glucosaminate-6-phosphate (relation type not given).
  H9L01_04195 [cmtB] group is linked to D-Mannitol 1-phosphate (relation type not given).
  The complex of H9L01_03270 [ulaA] + H9L01_03260 [ulaC] + H9L01_03265 [ulaB] is linked to L-Ascorbate 6-phosphate (relation type not given).
  The complex of H9L01_00400 [celB] group + H9L01_00385 [celA]/H9L01_03310 [celA]/H9L01_06380 [celA] + H9L01_03305 [celC]/H9L01_06370 [celC] is linked to N,N'-Diacetylchitobiose 6'-phosphate/6-Phospho-beta-D-glucosyl-(1,4)-D-glucose (relation type not given).
  H9L01_03460 [ptsH] activates H9L01_07145 [fruA]/H9L01_07140 [fruAb]/H9L01_07135 [fruB] by phosphorylation.
  D-Glucose is linked to H9L01_04605 [crr] group (relation type not given).
  D-Mannose is linked to the complex of H9L01_05600 [manZ] + H9L01_05595 [manY] + H9L01_05605 [manXa] (relation type not given).
  pfkB is linked to beta-D-Fructose 1,6-bisphosphate (relation type not given).
  N-Acetyl-D-glucosamine is linked to H9L01_04445 [nagE] (relation type not given).
  Maltose/D-Glucose is linked to the complex of H9L01_04595 [malX] + H9L01_04605 [crr] group (relation type not given).
  Sucrose is linked to H9L01_04155 [scrA]/H9L01_07570 [scrA] (relation type not given).
  Arbutin/Salicin is linked to H9L01_05205 [bglF] (relation type not given).
  Arbutin/Salicin/Cellobiose is linked to H9L01_04605 [crr] group (relation type not given).
  alpha,alpha-Trehalose is linked to H9L01_04605 [crr] group (relation type not given).
  N-Acetylmuramate is linked to H9L01_04605 [crr] group (relation type not given).
  2-Amino-2-deoxy-D-gluconate is linked to the complex of H9L01_05360 [dgaB] + H9L01_05370 [dgaD] + H9L01_05365 [dgaC] (relation type not given).
  Mannitol is linked to H9L01_04195 [cmtB] group (relation type not given).
  Ascorbate is linked to the complex of H9L01_03270 [ulaA] + H9L01_03260 [ulaC] + H9L01_03265 [ulaB] (relation type not given).
  Cellobiose/Chitobiose is linked to the complex of H9L01_00400 [celB] group + H9L01_00385 [celA]/H9L01_03310 [celA]/H9L01_06380 [celA] + H9L01_03305 [celC]/H9L01_06370 [celC] (relation type not given).

[Genes]
  ptsP (H9L01_00145): phosphoenolpyruvate--protein phosphotransferase [K08483; EC 2.7.3.9]
  H9L01_03460: phosphocarrier protein HPr [K02784]
  H9L01_04605: PTS glucose transporter subunit IIA [K02777; EC 2.7.1.-]
  H9L01_05530: PTS glucose transporter subunit IIA [K02777; EC 2.7.1.-]
  H9L01_07580: PTS glucose transporter subunit IIA [K02777; EC 2.7.1.-]
  H9L01_10000: PTS glucose transporter subunit IIA [K02777; EC 2.7.1.-]
  H9L01_04445: PTS transporter subunit EIIC [K02804; EC 2.7.1.193]
  H9L01_04595: PTS transporter subunit EIIC [K02791; EC 2.7.1.199, 2.7.1.208]
  H9L01_04155: PTS transporter subunit EIIC [K02810; EC 2.7.1.211]
  H9L01_07570: PTS transporter subunit EIIC [K02810; EC 2.7.1.211]
  H9L01_05205: PTS transporter subunit EIIC [K02757; EC 2.7.1.-]
  H9L01_05440: PTS transporter subunit EIIC [K02750; EC 2.7.1.208, 2.7.1.-]
  H9L01_10450: PTS transporter subunit EIIC [K02750; EC 2.7.1.208, 2.7.1.-]
  H9L01_04195: PTS sugar transporter subunit IIA [K02798; EC 2.7.1.197]
  H9L01_05075: PTS sugar transporter subunit IIA [K02798; EC 2.7.1.197]
  H9L01_04190: PTS mannitol transporter subunit IICB [K02800; EC 2.7.1.197]
  H9L01_05065: PTS mannitol transporter subunit IICB [K02800; EC 2.7.1.197]
  H9L01_03305: PTS lactose/cellobiose transporter subunit IIA [K02759; EC 2.7.1.196, 2.7.1.205]
  H9L01_06370: PTS lactose/cellobiose transporter subunit IIA [K02759; EC 2.7.1.196, 2.7.1.205]
  H9L01_00385: hypothetical protein [K02760; EC 2.7.1.196, 2.7.1.205]
  H9L01_03310: PTS sugar transporter subunit IIB [K02760; EC 2.7.1.196, 2.7.1.205]
  H9L01_06380: PTS sugar transporter subunit IIB [K02760; EC 2.7.1.196, 2.7.1.205]
  H9L01_00400: PTS sugar transporter subunit IIC [K02761]
  H9L01_00525: PTS sugar transporter subunit IIC [K02761]
  H9L01_02345: PTS sugar transporter subunit IIC [K02761]
  H9L01_03160: PTS sugar transporter subunit IIC [K02761]
  H9L01_03315: PTS sugar transporter subunit IIC [K02761]
  H9L01_04355: PTS sugar transporter subunit IIC [K02761]
  H9L01_04855: PTS sugar transporter subunit IIC [K02761]
  H9L01_06080: PTS sugar transporter subunit IIC [K02761]
  H9L01_06845: PTS sugar transporter subunit IIC [K02761]
  H9L01_07795: PTS sugar transporter subunit IIC [K02761]
  H9L01_07805: PTS sugar transporter subunit IIC [K02761]
  H9L01_09045: PTS sugar transporter subunit IIC [K02761]
  H9L01_09920: PTS sugar transporter subunit IIC [K02761]
  H9L01_10210: PTS sugar transporter subunit IIC [K02761]
  H9L01_10525: PTS sugar transporter subunit IIC [K02761]
  H9L01_05605: PTS sugar transporter subunit IIA [K02793; EC 2.7.1.191]
  H9L01_05595: PTS sugar transporter subunit IIC [K02795]
  H9L01_05600: PTS system mannose/fructose/sorbose family transporter subunit IID [K02796]
  H9L01_05360: PTS sugar transporter subunit IIB [K17465; EC 2.7.1.203]
  H9L01_05365: PTS sugar transporter subunit IIC [K17466]
  H9L01_05370: PTS system mannose/fructose/sorbose family transporter subunit IID [K17467]
  H9L01_03260: PTS sugar transporter subunit IIA [K02821; EC 2.7.1.194]
  H9L01_03265: PTS sugar transporter subunit IIB [K02822; EC 2.7.1.194]
  H9L01_03270: PTS transporter subunit IIC [K03475]
  H9L01_07145: PTS fructose transporter subunit IIC [K02770; EC 2.7.1.202]
  H9L01_07140: PTS fructose transporter subunit IIB [K02769; EC 2.7.1.202]
  H9L01_07135: PTS sugar transporter subunit IIA [K02768; EC 2.7.1.202]
  pfkB (H9L01_05080): 1-phosphofructokinase [K00882; EC 2.7.1.56]

This pathway is Phosphotransferase system (PTS) - Erysipelothrix inopinata.
KEGG pathway eio02060
Class: Environmental Information Processing > Membrane transport
